Organism: Exophiala xenobiotica. Proteins placed by automatic annotation (unreviewed entries).

Member: glycine hydroxymethyltransferase (EC 2.1.2.1). Genes: PV05_06029 (A0A0D2EPN7), PV05_01662 (A0A0D2F0X8)
  (6R)-5,10-methylene-5,6,7,8-tetrahydrofolate + glycine + H2O = (6S)-5,6,7,8-tetrahydrofolate + L-serine [RHEA:15481]
Member: formate--tetrahydrofolate ligase (EC 6.3.4.3). Genes: PV05_06795 (A0A0D2EIK6)
  (6S)-5,6,7,8-tetrahydrofolate + formate + ATP = (6R)-10-formyltetrahydrofolate + ADP + phosphate [RHEA:20221]
Other members. Genes: PV05_04354 (A0A0D2EJM9), PV05_02349 (A0A0D2ESS6)

Pathway: tetrahydrofolate interconversion (one-carbon metabolism) in Exophiala xenobiotica.
